# Bacteroides uniformis CL03T12C37

Carbohydrate-active enzymes of this genome, by CAZy family (locus or protein name [GenBank protein]).
Taxonomy ID: 997890
Lineage: cellular organisms; Bacteria; Pseudomonadati; FCB group; Bacteroidota/Chlorobiota group; Bacteroidota; Bacteroidia; Bacteroidales; Bacteroidaceae; Bacteroides; Bacteroides uniformis
Glycoside Hydrolases (GH) in 194 proteins; GlycosylTransferases (GT) in 67 proteins; Polysaccharide Lyases (PL) in 5 proteins; Carbohydrate Esterases (CE) in 10 proteins; Carbohydrate-Binding Modules (CBM) in 23 proteins

GH2 (19): INE75_03652 [QUU01288.1]; INE75_02507 [QUU00164.1]; INE75_02810 (UidA) [QUU00465.1]; INE75_02955 [QUU00602.1]; INE75_00488 [QUT98176.1]; INE75_03185 (Lacz_4) [QUU00826.1]; INE75_02206 (CsxA) [QUT99864.1]; INE75_03117 (Lacz_3) [QUU00760.1]; INE75_02811 [QUU00466.1]; INE75_03188 (Lacz_5) [QUU00829.1]; INE75_02727 (Lacz_2) [QUU00382.1]; INE75_03613 [QUU01249.1]; INE75_03813 [QUU01448.1]; INE75_00041 [QUT97739.1]; INE75_04026 (Lacz_7) [QUU01651.1]; INE75_03106 [QUU00749.1]; INE75_03673 (Lacz_6) [QUU01309.1]; INE75_03660 [QUU01296.1]; INE75_01251 (Lacz_1) [QUT98924.1]
GH2+CBM32 (1): INE75_03578 [QUU01214.1]
GH2+CBMnc (1): INE75_03654 [QUU01290.1]
GH2+CBMnc+GH2 (1): INE75_03115 [QUU00758.1]
GH3 (19): INE75_02962 [QUU00609.1]; INE75_03090 (Bglb_1) [QUU00733.1]; INE75_03386 [QUU01023.1]; INE75_03648 [QUU01284.1]; INE75_03762 [QUU01398.1]; INE75_02201 (Xyl3a_2) [QUT99859.1]; INE75_02530 [QUU00187.1]; INE75_02961 [QUU00608.1]; INE75_02454 [QUU00111.1]; INE75_03761 (Bglb_3) [QUU01397.1]; INE75_03814 [QUU01449.1]; INE75_02200 [QUT99858.1]; INE75_03131 [QUU00773.1]; INE75_03756 (Bglb_2) [QUU01392.1]; INE75_00620 [QUT98305.1]; INE75_03228 [QUU00869.1]; INE75_03591 [QUU01227.1]; INE75_00202 (Xyl3a_1) [QUT97898.1]; INE75_02813 [QUU00468.1]
GH5 (5): INE75_03113 [QUU00756.1]; INE75_03647 [QUU01283.1]; INE75_03810 [QUU01445.1]; INE75_02952 [QUU00599.1]; INE75_02951 (EglS) [QUU00598.1]
GH9+CEnc (1): INE75_00381 [QUT98069.1]
GH10 (1): INE75_03267 (XylI) [QUU00906.1]
GH13 (5): INE75_02573 [QUU00230.1]; INE75_00518 (PulA) [QUT98205.1]; INE75_00635 [QUT98320.1]; INE75_01590 [QUT99261.1]; INE75_01586 (GlgB) [QUT99257.1]
GH16 (1): INE75_00618 [QUT98303.1]
GH18 (3): INE75_00323 [QUT98017.1]; INE75_02583 [QUU00240.1]; INE75_02169 [QUT99830.1]
GH20 (5): INE75_02392 [QUU00049.1]; INE75_02767 [QUU00422.1]; INE75_00468 [QUT98156.1]; INE75_03926 (ExoI) (fragment) [QUU01557.1]; INE75_02551 (ChB) [QUU00208.1]
GH23 (2): INE75_02411 (MltF) [QUU00068.1]; INE75_00558 [QUT98244.1]
GH23+CBM50 (1): INE75_00091 [QUT97788.1]
GH24 (2): INE75_01957 [QUT99619.1]; INE75_03408 (fragment) [QUU01045.1]
GH25 (1): INE75_00702 [QUT98387.1]
GH26 (1): INE75_02932 (Mana_2) [QUU00579.1]
GH26+CBM112+GH26 (1): INE75_02946 [QUU00593.1]
GH27 (1): INE75_00262 (Agaa_1) [QUT97958.1]
GH28 (2): INE75_02525 [QUU00182.1]; INE75_02524 [QUU00181.1]
GH29 (2): INE75_03118 [QUU00761.1]; INE75_00370 [QUT98058.1]
GH30 (2): INE75_00040 [QUT97738.1]; INE75_02900 [QUU00548.1]
GH31 (6): INE75_03812 [QUU01447.1]; INE75_03592 [QUU01228.1]; INE75_01754 [QUT99421.1]; INE75_03392 [QUU01029.1]; INE75_03383 [QUU01020.1]; INE75_03119 [QUU00762.1]
GH32 (3): INE75_00394 (SacC) [QUT98082.1]; INE75_00397 [QUT98085.1]; INE75_00393 [QUT98081.1]
GH33 (1): INE75_01452 [QUT99124.1]
GH35 (2): INE75_03385 [QUU01022.1]; INE75_03264 [QUU00903.1]
GH36 (1): INE75_00961 (Agaa_2) [QUT98642.1]
GH38 (2): INE75_03581 [QUU01217.1]; INE75_03566 [QUU01202.1]
GH42 (1): INE75_03116 (BgaA) [QUU00759.1]
GH43 (8): INE75_03105 (Xsa_1) [QUU00748.1]; INE75_02719 [QUU00374.1]; INE75_03268 (Xsa_2) [QUU00907.1]; INE75_03597 (Xyla_2) [QUU01233.1]; INE75_03273 (Xynd_1) [QUU00912.1]; INE75_03270 [QUU00909.1]; INE75_03219 [QUU00860.1]; INE75_03618 (Xynd_2) [QUU01254.1]
GH43+CBM6+GH8 (1): INE75_03274 [QUU00913.1]
GH43+CBM91 (3): INE75_03271 [QUU00910.1]; INE75_02519 [QUU00176.1]; INE75_03809 [QUU01444.1]
GH43+GH35+CBM32 (1): INE75_02716 [QUU00371.1]
GH43+GH43 (1): INE75_02732 [QUU00387.1]
GH51 (3): INE75_02728 [QUU00383.1]; INE75_00723 (Abf2) [QUT98408.1]; INE75_02730 [QUU00385.1]
GH53 (1): INE75_00487 (GanB) [QUT98175.1]
GH55 (3): INE75_02477 [QUU00134.1]; INE75_03655 [QUU01291.1]; INE75_02478 [QUU00135.1]
GH57 (1): INE75_00301 [QUT97995.1]
GH63 (4): INE75_03189 (Ygjk_2) (fragment) [QUU00830.1]; INE75_02769 [QUU00424.1]; INE75_03184 (Ygjk_1) [QUU00825.1]; INE75_03190 (Ygjk_3) (fragment) [QUU00831.1]
GH65 (1): INE75_00484 (MalP) [QUT98172.1]
GH66 (1): INE75_01755 [QUT99422.1]
GH67 (1): INE75_03269 [QUU00908.1]
GH73 (2): INE75_01316 [QUT98989.1]; INE75_00888 [QUT98572.1]
GH73+CBM50 (1): INE75_01928 [QUT99590.1]
GH74 (1): INE75_02843 [QUU00498.1]
GH76 (3): INE75_03588 [QUU01224.1]; INE75_03583 [QUU01219.1]; INE75_03565 [QUU01201.1]
GH78 (1): INE75_03590 [QUU01226.1]
GH84 (1): INE75_02555 [QUU00212.1]
GH88 (3): INE75_02529 [QUU00186.1]; INE75_03687 [QUU01323.1]; INE75_02518 [QUU00175.1]
GH92 (7): INE75_00315 [QUT98009.1]; INE75_03589 [QUU01225.1]; INE75_02533 [QUU00190.1]; INE75_02772 [QUU00427.1]; INE75_00324 [QUT98018.1]; INE75_00327 [QUT98021.1]; INE75_00318 [QUT98012.1]
GH94 (1): INE75_02956 (CbpA) [QUU00603.1]
GH95 (1): INE75_03815 [QUU01450.1]
GH97 (12): INE75_03114 [QUU00757.1]; INE75_02958 [QUU00605.1]; INE75_03557 (fragment) [QUU01193.1]; INE75_00263 (Susb_1) [QUT97959.1]; INE75_02731 [QUU00386.1]; INE75_02572 (Susb_4) [QUU00229.1]; INE75_01753 (Susb_3) [QUT99420.1]; INE75_02534 [QUU00191.1]; INE75_02809 [QUU00464.1]; INE75_00625 (Susb_2) [QUT98310.1]; INE75_02520 [QUU00177.1]; INE75_03580 [QUU01216.1]
GH105 (2): INE75_02733 [QUU00388.1]; INE75_02818 [QUU00473.1]
GH108 (2): INE75_01577 [QUT99248.1]; INE75_01543 [QUT99214.1]
GH109 (1): INE75_02830 [QUU00485.1]
GH117 (1): INE75_03671 [QUU01307.1]
GH123 (1): INE75_02393 [QUU00050.1]
GH125 (4): INE75_02768 [QUU00423.1]; INE75_03157 [QUU00799.1]; INE75_03558 (fragment) [QUU01194.1]; INE75_03584 [QUU01220.1]
GH127 (1): INE75_02729 (Hypba1) [QUU00384.1]
GH130 (2): INE75_00326 [QUT98020.1]; INE75_02931 [QUU00578.1]
GH133 (1): INE75_00299 [QUT97993.1]
GH144 (3): INE75_03222 (fragment) [QUU00863.1]; INE75_03133 [QUU00775.1]; INE75_03224 [QUU00865.1]
GH146 (1): INE75_02522 [QUU00179.1]
GH154 (1): INE75_02735 [QUU00390.1]
GH158 (1): INE75_00619 [QUT98304.1]
GH171 (2): INE75_03082 [QUU00725.1]; INE75_03074 [QUU00717.1]
GH172 (4): INE75_03559 [QUU01195.1]; INE75_03567 [QUU01203.1]; INE75_00395 [QUT98083.1]; INE75_03563 [QUU01199.1]
GH182 (1): INE75_03619 [QUU01255.1]
GH183 (2): INE75_03564 [QUU01200.1]; INE75_03556 [QUU01192.1]
GHnc (1): INE75_01117 [QUT98797.1]
GT1 (1): INE75_01461 [QUT99133.1]
GT2 (24): INE75_02097 [QUT99759.1]; INE75_03707 [QUU01343.1]; INE75_01847 [QUT99514.1]; INE75_00608 (RgtE) [QUT98294.1]; INE75_01840 [QUT99507.1]; INE75_00799 [QUT98483.1]; INE75_01844 [QUT99511.1]; INE75_01471 [QUT99143.1]; INE75_02094 [QUT99756.1]; INE75_02700 [QUU00355.1]; INE75_02676 [QUU00331.1]; INE75_03325 [QUU00963.1]; INE75_01008 [QUT98688.1]; INE75_02098 [QUT99760.1]; INE75_01245 (Wbbd_1) [QUT98918.1]; INE75_03715 [QUU01351.1]; INE75_01845 [QUT99512.1]; INE75_03718 [QUU01354.1]; INE75_01784 (Wbbd_2) [QUT99451.1]; INE75_03078 [QUU00721.1]; INE75_01000 [QUT98680.1]; INE75_03717 [QUU01353.1]; INE75_00683 (Ppm1) [QUT98368.1]; INE75_03037 [QUU00680.1]
GT3 (1): INE75_01866 [QUT99533.1]
GT4 (20): INE75_01244 [QUT98917.1]; INE75_00796 [QUT98480.1]; INE75_03324 [QUU00962.1]; INE75_01014 (Epsf_1) [QUT98694.1]; INE75_00793 (BshA) [QUT98477.1]; INE75_01843 [QUT99510.1]; INE75_03703 (Msha_2) [QUU01339.1]; INE75_01785 [QUT99452.1]; INE75_01475 (PglA) [QUT99147.1]; INE75_01841 [QUT99508.1]; INE75_01787 (Epsf_2) [QUT99454.1]; INE75_01792 (Epsf_3) [QUT99459.1]; INE75_00792 (PimB) [QUT98476.1]; INE75_00798 [QUT98482.1]; INE75_01830 (Msha_1) [QUT99497.1]; INE75_00300 (Glgm_1) [QUT97994.1]; INE75_02093 [QUT99755.1]; INE75_01470 (Pglh_1) [QUT99142.1]; INE75_03719 (Glgm_2) [QUU01355.1]; INE75_01788 (Pglh_2) [QUT99455.1]
GT5 (1): INE75_00303 (GlgA) (fragment) [QUT97997.1]
GT9 (1): INE75_03708 [QUU01344.1]
GT14 (1): INE75_03321 [QUU00959.1]
GT19 (1): INE75_00098 (LpxB) [QUT97795.1]
GT20 (1): INE75_01629 (OtsA) (fragment) [QUT99300.1]
GT28 (1): INE75_03166 (MurG) [QUU00808.1]
GT30 (1): INE75_03851 (WaaA) [QUU01486.1]
GT35 (2): INE75_00425 (Glgp_1) [QUT98113.1]; INE75_01865 (Glgp_2) [QUT99532.1]
GT51 (2): INE75_00953 (MtgA) [QUT98634.1]; INE75_01517 (MrcA) [QUT99189.1]
GT119 (2): INE75_03993 [QUU01618.1]; INE75_03165 [QUU00807.1]
GT122 (1): INE75_01240 [QUT98913.1]
GTnc (7): INE75_01912 [QUT99574.1]; INE75_01829 [QUT99496.1]; INE75_01831 [QUT99498.1]; INE75_01061 (PgaC) [QUT98741.1]; INE75_01219 (PseG) [QUT98892.1]; INE75_02100 [QUT99762.1]; INE75_00183 [QUT97879.1]
PL8 (1): INE75_03669 (ChonabC) [QUU01305.1]
PL30 (1): INE75_03672 [QUU01308.1]
PL38+GH88 (1): INE75_03653 [QUU01289.1]
PL40 (1): INE75_02540 [QUU00197.1]
PL42 (1): INE75_02734 [QUU00389.1]
CE4 (1): INE75_03466 [QUU01103.1]
CE7 (2): INE75_02808 (Axe7a_1) [QUU00463.1]; INE75_02953 (Axe7a_2) [QUU00600.1]
CE11 (1): INE75_00224 [QUT97920.1]
CE20 (3): INE75_03396 [QUU01033.1]; INE75_03265 [QUU00904.1]; INE75_00251 [QUT97947.1]
CE20+GH43+CBM6 (1): INE75_03120 [QUU00763.1]
CBM20+CBM20+GH77 (1): INE75_02697 [QUU00352.1]
CBM38+GH32 (1): INE75_00396 [QUT98084.1]
CBM48+CEnc (1): INE75_03272 (Axe1-6a_2) [QUU00911.1]
CBM50 (2): INE75_01720 [QUT99387.1]; INE75_02793 [QUU00448.1]
CBM50+CBM50+CBM50 (1): INE75_01200 [QUT98873.1]
CBM51+GH27 (1): INE75_00260 [QUT97956.1]
CBM62 (1): INE75_00173 [QUT97869.1]
CBM98+CBM48+GH13 (1): INE75_00497 [QUT98185.1]
CBMnc (1): INE75_00172 [QUT97868.1]